A KEGG organism pathway
Organism: Pajaroellobacter abortibovis (Prokaryotes > Bacteria > Myxococcota > Pajaroellobacter)
Projected from a reference pathway through KEGG orthologs, so not all of it need apply to this organism.

Reaction sequence 1 (genes listed for only part of it):
1. L-Aspartate => 4-Phospho-L-aspartate. ATP + L-Aspartate <=> ADP + 4-Phospho-L-aspartate (R00480, EC 2.7.2.4). Catalysed by aspartate kinase: BCY86_05390.
2. 4-Phospho-L-aspartate => L-Aspartate 4-semialdehyde. L-Aspartate 4-semialdehyde + Orthophosphate + NADP+ <=> 4-Phospho-L-aspartate + NADPH + H+ (R02291, EC 1.2.1.11). Catalysed by aspartate-semialdehyde dehydrogenase: BCY86_07795.
3. L-Aspartate 4-semialdehyde => (2S,4S)-4-Hydroxy-2,3,4,5-tetrahydrodipicolinate. L-Aspartate 4-semialdehyde + Pyruvate <=> (2S,4S)-4-Hydroxy-2,3,4,5-tetrahydrodipicolinate + H2O (R10147, EC 4.3.3.7). Catalysed by 4-hydroxy-tetrahydrodipicolinate synthase: BCY86_07530.
4. (2S,4S)-4-Hydroxy-2,3,4,5-tetrahydrodipicolinate => 2,3,4,5-Tetrahydrodipicolinate. 2,3,4,5-Tetrahydrodipicolinate + NAD+ + H2O <=> (2S,4S)-4-Hydroxy-2,3,4,5-tetrahydrodipicolinate + NADH + H+ (R04198, EC 1.17.1.8). Catalysed by 4-hydroxy-tetrahydrodipicolinate reductase: BCY86_07525. Alternatively: 2,3,4,5-Tetrahydrodipicolinate + NADP+ + H2O <=> (2S,4S)-4-Hydroxy-2,3,4,5-tetrahydrodipicolinate + NADPH + H+ (R04199, EC 1.17.1.8). Catalysed by 4-hydroxy-tetrahydrodipicolinate reductase: BCY86_07525.
5. 2,3,4,5-Tetrahydrodipicolinate => N-Succinyl-2-L-amino-6-oxoheptanedioate. Succinyl-CoA + 2,3,4,5-Tetrahydrodipicolinate + H2O <=> CoA + N-Succinyl-2-L-amino-6-oxoheptanedioate (R04365, EC 2.3.1.117). Catalysed by 2,3,4,5-tetrahydropyridine-2,6-dicarboxylate N-succinyltransferase: BCY86_05975.
6. N-Succinyl-2-L-amino-6-oxoheptanedioate <=> N-Succinyl-LL-2,6-diaminoheptanedioate. Reaction R04475. No gene is listed for this step.
7. N-Succinyl-LL-2,6-diaminoheptanedioate => LL-2,6-Diaminoheptanedioate. N-Succinyl-LL-2,6-diaminoheptanedioate + H2O <=> Succinate + LL-2,6-Diaminoheptanedioate (R02734, EC 3.5.1.18). Catalysed by succinyl-diaminopimelate desuccinylase: BCY86_05970.
8. LL-2,6-Diaminoheptanedioate <=> meso-2,6-Diaminoheptanedioate (R02735, EC 5.1.1.7). Catalysed by diaminopimelate epimerase: BCY86_00065.
9. meso-2,6-Diaminoheptanedioate => L-Lysine. Reaction R00451. No gene is listed for this step.

Further reactions:
meso-2,6-Diaminoheptanedioate => UDP-N-acetylmuramoyl-L-alanyl-gamma-D-glutamyl-meso-2,6-diaminopimelate. ATP + UDP-N-acetylmuramoyl-L-alanyl-D-glutamate + meso-2,6-Diaminoheptanedioate <=> ADP + Orthophosphate + UDP-N-acetylmuramoyl-L-alanyl-gamma-D-glutamyl-meso-2,6-diaminopimelate (R02788, EC 6.3.2.13). Catalysed by UDP-N-acetylmuramoyl-L-alanyl-D-glutamate--2,6-diaminopimelate ligase: BCY86_02575.
UDP-N-acetylmuramoyl-L-alanyl-gamma-D-glutamyl-meso-2,6-diaminopimelate => UDP-N-acetylmuramoyl-L-alanyl-D-glutamyl-6-carboxy-L-lysyl-D-alanyl-D-alanine. ATP + UDP-N-acetylmuramoyl-L-alanyl-gamma-D-glutamyl-meso-2,6-diaminopimelate + D-Alanyl-D-alanine <=> ADP + Orthophosphate + UDP-N-acetylmuramoyl-L-alanyl-D-glutamyl-6-carboxy-L-lysyl-D-alanyl-D-alanine (R04617, EC 6.3.2.10). Catalysed by UDP-N-acetylmuramoyl-tripeptide--D-alanyl-D-alanine ligase: BCY86_02580.

Name of this pathway: Lysine biosynthesis - Pajaroellobacter abortibovis
KEGG pathway pabo00300
Class: Metabolism > Amino acid metabolism
